Thiamine diphosphate biosynthesis in Liquorilactobacillus oeni DSM 19972

Class: Cofactor biosynthesis. Proteins placed by automatic annotation (unreviewed entries).

Member: tRNA uracil 4-sulfurtransferase (EC 2.8.1.4). Genes: thiI (FD46_GL001313, A0A0R1MGA3)
  [ThiI sulfur-carrier protein]-S-sulfanyl-L-cysteine + a uridine in tRNA + 2 reduced [2Fe-2S]-[ferredoxin] + ATP + H(+) = [ThiI sulfur-carrier protein]-L-cysteine + a 4-thiouridine in tRNA + 2 oxidized [2Fe-2S]-[ferredoxin] + AMP + diphosphate [RHEA:24176]
  [ThiS sulfur-carrier protein]-C-terminal Gly-Gly-AMP + S-sulfanyl-L-cysteinyl-[cysteine desulfurase] + AH2 = [ThiS sulfur-carrier protein]-C-terminal-Gly-aminoethanethioate + L-cysteinyl-[cysteine desulfurase] + A + AMP + 2 H(+) [RHEA:43340]
